Pyruvate metabolism - Caproicibacterium amylolyticum
KEGG pathway caml00620
Organism: Caproicibacterium amylolyticum (Prokaryotes > Bacteria > Clostridia > Caproicibacterium)
Derived from the reference map by orthology, which does not show that the pathway is active here.
Class: Metabolism > Carbohydrate metabolism

Phosphate acetyltransferase-acetate kinase pathway, acetyl-CoA => acetate (module M00579, complete in this genome)
1) Acetyl-CoA <=> Acetyl phosphate. Acetyl-CoA + Orthophosphate <=> CoA + Acetyl phosphate (R00230, EC 2.3.1.8). Catalysed by phosphate acetyltransferase: pta (H6X83_05355).
2) Acetyl phosphate <=> Acetate. ATP + Acetate <=> ADP + Acetyl phosphate (R00315, EC 2.7.2.1). Catalysed by acetate kinase: H6X83_09200.

Further reactions
  Pyruvate <=> Acetyl-CoA. 2 Reduced ferredoxin + Acetyl-CoA + CO2 + 2 H+ <=> 2 Oxidized ferredoxin + Pyruvate + CoA (R01196, EC 1.2.7.1). Catalysed by pyruvate-ferredoxin/flavodoxin oxidoreductase: nifJ (H6X83_00820).
  Pyruvate <=> Acetyl-CoA. Pyruvate + CoA + Oxidized flavodoxin <=> Acetyl-CoA + CO2 + Reduced flavodoxin (R10866, EC 1.2.8.1). Catalysed by pyruvate-ferredoxin/flavodoxin oxidoreductase: nifJ.
  Pyruvate <=> Phosphoenolpyruvate. ATP + Pyruvate + Orthophosphate <=> AMP + Phosphoenolpyruvate + Diphosphate (R00206, EC 2.7.9.1). Catalysed by pyruvate, orthophosphate dikinase: H6X83_00080.
  Phosphoenolpyruvate => Pyruvate. ATP + Pyruvate <=> ADP + Phosphoenolpyruvate (R00200, EC 2.7.1.40). Catalysed by pyruvate kinase: pyk (H6X83_08150).
  Acetyl phosphate => Acetate. Acetyl phosphate + H2O <=> Acetate + Orthophosphate (R00317, EC 3.6.1.7). Catalysed by acylphosphatase: H6X83_03220.
  Acetyl-CoA + Formate <=> Pyruvate. Acetyl-CoA + Formate <=> CoA + Pyruvate (R00212, EC 2.3.1.54). Catalysed by formate C-acetyltransferase: pflB (H6X83_14055).
  Acetyl-CoA => Acetoacetyl-CoA. 2 Acetyl-CoA <=> CoA + Acetoacetyl-CoA (R00238, EC 2.3.1.9). Catalysed by acetyl-CoA C-acetyltransferase: H6X83_06045.
  (S)-Malate <=> Pyruvate. (S)-Malate + NAD+ <=> Pyruvate + CO2 + NADH + H+ (R00214, EC 1.1.1.38). Catalysed by malate dehydrogenase (oxaloacetate-decarboxylating): H6X83_11655.
  Acetyl-CoA => Malonyl-CoA. ATP + Acetyl-CoA + HCO3- <=> ADP + Orthophosphate + Malonyl-CoA (R00742, EC 6.4.1.2). Catalysed by acetyl-CoA carboxylase, biotin carboxylase subunit: accC (H6X83_07085); acetyl-CoA carboxylase carboxyl transferase subunit alpha: H6X83_07075; acetyl-CoA carboxylase carboxyl transferase subunit beta: H6X83_07080; acetyl-CoA carboxylase biotin carboxyl carrier protein: accB (H6X83_07095).
  Acetyl-CoA => alpha-Isopropylmalate. alpha-Isopropylmalate + CoA <=> Acetyl-CoA + 3-Methyl-2-oxobutanoic acid + H2O (R01213, EC 2.3.3.13). Catalysed by 2-isopropylmalate synthase: leuA (H6X83_00965).
  Phosphoenolpyruvate => Pyruvate. Nucleoside triphosphate + Pyruvate <=> NDP + Phosphoenolpyruvate (R02320, EC 2.7.1.40). Catalysed by pyruvate kinase: pyk.
  Oxaloacetate <=> Phosphoenolpyruvate. GTP + Oxaloacetate <=> GDP + Phosphoenolpyruvate + CO2 (R00431, EC 4.1.1.32). Catalysed by phosphoenolpyruvate carboxykinase (GTP): H6X83_00660.
  Oxaloacetate <=> Phosphoenolpyruvate. ITP + Oxaloacetate <=> IDP + Phosphoenolpyruvate + CO2 (R00726, EC 4.1.1.32). Catalysed by phosphoenolpyruvate carboxykinase (GTP): H6X83_00660.
  Oxaloacetate => Pyruvate. Oxaloacetate + 2 Sodium cation <=> Pyruvate + CO2 + 2 Sodium cation (R12212, EC 7.2.4.2). Catalysed by oxaloacetate decarboxylase (Na+ extruding) subunit alpha: H6X83_06430; carboxybiotin decarboxylase: H6X83_01190, H6X83_05710.
  (S)-Malate <=> Fumarate. (S)-Malate <=> Fumarate + H2O (R01082, EC 4.2.1.2). Catalysed by fumarate hydratase subunit alpha: H6X83_03030; fumarate hydratase subunit beta: H6X83_03115.
  (S)-Lactate <=> Pyruvate. (S)-Lactate + NAD+ <=> Pyruvate + NADH + H+ (R00703, EC 1.1.1.27). Catalysed by L-lactate dehydrogenase: H6X83_08990, H6X83_12140.
  (R)-S-Lactoylglutathione => (R)-Lactate. (R)-S-Lactoylglutathione + H2O <=> Glutathione + (R)-Lactate (R01736, EC 3.1.2.6). Catalysed by hydroxyacylglutathione hydrolase: H6X83_02965.

Modules complete in this genome
  Phosphate acetyltransferase-acetate kinase pathway, acetyl-CoA => acetate (M00579)
  Pyruvate oxidation, pyruvate => acetyl-CoA (M00307)
